Nutrient uptake > nitrogen assimilation > glutamate deamination > glutamate dehydrogenase
Cucumis sativus, MapMan bin assignment (MapMan store resource 536)

Identifier: 25.1.5.1
Parent bin: Nutrient uptake > nitrogen assimilation > glutamate deamination

Genes assigned to this bin (4):
- csav3_3g044050
- csav3_4g004380
- csav3_4g013270
- csav3_5g005130
